One subsystem of 2735136.5 (emmamglass/ProbioticsAndWomensHealth), a genome-scale metabolic model of Corynebacterium wankanglinii: 5 reactions and 11 genes.
The model file names no subsystems; reactions are grouped by the subsystem or pathway that their identifiers have in BiGG, VMH, KEGG or MetaCyc, so a group may be only a fragment of its pathway.
Gene identifiers with a prefix, such as cgv:CGLAU_11110, appear to be sequence matches in KEGG and can belong to other species.

reaction | equation | compartment | EC | gene rule | PMID
primary_alcohol:NAD+ oxidoreductase | 1-Alcohol + NAD <-> NADH + H+ + RCHO | cytosol | 1.1.1.1, 1.1.1.71 | cgv:CGLAU_11110 or csan:E3227_04495 or msm:MSMEG_6616 or std:SPPN_10495 or bww:bwei_1429 | -
Aldehyde:NAD+ oxidoreductase | H2O + NAD + RCHO <-> Fatty acid + NADH + 2 H+ | cytosol | 1.2.1.3, 1.2.1.5 | sld:T261_0279 | -
Butanoyl-CoA:oxygen 2-oxidoreductase | Butyryl-CoA + FAD <-> FADH2 + Crotonyl-CoA | cytosol | 1.3.3.6, 1.3.8.1, 1.3.99.- | fnu:FN1424 | -
Probable Enoyl-Coa Hydratase/Isomerase | Crotonyl-CoA + H2O <-> (S)-3-Hydroxybutyryl-CoA | cytosol | 4.2.1.-, 4.2.1.17, 4.2.1.55 | cuv:CUREI_03920 or dex:HWD60_13890 | -
Long-Chain-3-Hydroxyacyl-Coa Dehydrogenase | NAD + (S)-3-Hydroxybutyryl-CoA <-> NADH + H+ + Acetoacetyl-CoA | cytosol | 1.1.1.211, 1.1.1.35 | cbw:RR42_s3042 or csan:E3227_04420 | -

Genes: cuv:CUREI_03920, dex:HWD60_13890, cgv:CGLAU_11110, csan:E3227_04495, msm:MSMEG_6616, std:SPPN_10495, bww:bwei_1429, fnu:FN1424, cbw:RR42_s3042, csan:E3227_04420, sld:T261_0279

Subsystem: Fatty Acid Degradation